Elizabethkingia bruuniana FDAARGOS_1031

Carbohydrate-active enzymes of this genome, by CAZy family (locus or protein name [GenBank protein]).
Taxonomy ID: 1756149
Lineage: cellular organisms; Bacteria; Pseudomonadati; FCB group; Bacteroidota/Chlorobiota group; Bacteroidota; Flavobacteriia; Flavobacteriales; Weeksellaceae; Elizabethkingia
Glycoside Hydrolases (GH) in 68 proteins; GlycosylTransferases (GT) in 45 proteins; Polysaccharide Lyases (PL) in 3 proteins; Carbohydrate Esterases (CE) in 3 proteins; Carbohydrate-Binding Modules (CBM) in 12 proteins

GH1
  I6H88_14665 [QQN57678.1]
GH2
  I6H88_09970 [QQN60869.1]
  I6H88_15510 [QQN57841.1]
  I6H88_09325 [QQN61100.1]
  I6H88_21510 [QQN58962.1]
  I6H88_01050 [QQN61034.1]
GH3
  I6H88_01480 [QQN59287.1]
  I6H88_14570 [QQN57661.1]
  I6H88_10290 [QQN60931.1]
  I6H88_11010 (BglX) [QQN56994.1]
  I6H88_11715 [QQN57122.1]
GH5+CBM6
  I6H88_16430 [QQN58003.1]
GH13
  I6H88_09915 [QQN60859.1]
  I6H88_00930 [QQN59182.1]
GH16
  I6H88_20810 [QQN58834.1]
GH18
  I6H88_11990 [QQN57177.1]
  I6H88_03475 [QQN59657.1]
  I6H88_00210 [QQN59042.1]
  I6H88_03480 [QQN59658.1]
GH18+CE4+GT2
  I6H88_16655 [QQN58044.1]
GH19
  I6H88_13965 [QQN57548.1]
  I6H88_03645 [QQN59690.1]
GH20
  I6H88_19970 [QQN58672.1]
  I6H88_01100 [QQN59214.1]
  I6H88_16265 [QQN57976.1]
  I6H88_00090 [QQN59020.1]
  I6H88_05060 [QQN59956.1]
GH23
  I6H88_21015 [QQN61190.1]
GH25
  I6H88_02180 [QQN59414.1]
  I6H88_04030 [QQN61056.1]
GH27
  I6H88_00150 [QQN59031.1]
GH29
  I6H88_07425 [QQN60399.1]
  I6H88_10800 [QQN61019.1]
  I6H88_14565 [QQN57660.1]
  I6H88_15515 [QQN57842.1]
  I6H88_01040 [QQN59204.1]
  I6H88_18140 [QQN58329.1]
GH29+CBM32
  I6H88_14370 [QQN57625.1]
GH31+CBM32
  I6H88_18965 [QQN58481.1]
GH33
  I6H88_21505 [QQN58961.1]
GH35
  I6H88_09510 [QQN60787.1]
GH36
  I6H88_00120 [QQN61029.1]
GH37
  I6H88_15955 [QQN57921.1]
GH43+CBM32
  I6H88_18640 [QQN58421.1]
GH63
  I6H88_19115 [QQN58510.1]
GH65
  I6H88_15900 [QQN57910.1]
GH73
  I6H88_15560 [QQN57850.1]
GH73+CBM50+CBM50
  I6H88_03740 [QQN59706.1]
GH88
  I6H88_00100 [QQN59022.1]
GH89
  I6H88_10355 [QQN60943.1]
GH92
  I6H88_05845 [QQN60101.1]
  I6H88_19285 [QQN58541.1]
  I6H88_10340 [QQN61106.1]
GH95
  I6H88_03330 [QQN59628.1]
  I6H88_10010 [QQN60877.1]
GH97
  I6H88_08980 [QQN60687.1]
  I6H88_19110 [QQN58509.1]
GH109
  I6H88_15720 [QQN57879.1]
GH123
  I6H88_01110 [QQN59216.1]
GH125
  I6H88_19235 [QQN58531.1]
GH130
  I6H88_17855 [QQN58272.1]
  I6H88_17435 [QQN58190.1]
  I6H88_13545 [QQN57468.1]
GH144
  I6H88_11005 [QQN56993.1]
GH154
  I6H88_00825 [QQN59162.1]
GHnc
  I6H88_09670 [QQN60818.1]
GT1
  I6H88_05495 [QQN60040.1]
GT2
  I6H88_15470 [QQN57833.1]
  I6H88_14795 [QQN57703.1]
  I6H88_04640 [QQN59878.1]
  I6H88_11120 [QQN57013.1]
  I6H88_19180 [QQN58521.1]
  I6H88_11175 [QQN57024.1]
  I6H88_11190 [QQN57027.1]
  I6H88_05080 [QQN59960.1]
  I6H88_05110 [QQN59966.1]
  I6H88_13320 [QQN57423.1]
  I6H88_11180 [QQN57025.1]
  I6H88_18395 [QQN58376.1]
  I6H88_11195 [QQN57028.1]
  I6H88_00125 [QQN59026.1]
GT4
  I6H88_10285 (BshA) [QQN60930.1]
  I6H88_15645 [QQN57865.1]
  I6H88_11220 [QQN57033.1]
  I6H88_11145 [QQN57018.1]
  I6H88_05085 [QQN59961.1]
  I6H88_11205 [QQN57030.1]
  I6H88_18385 [QQN58374.1]
  I6H88_13540 [QQN57467.1]
  I6H88_05090 [QQN59962.1]
  I6H88_11325 [QQN57053.1]
  I6H88_11210 [QQN57031.1]
  I6H88_11215 [QQN57032.1]
GT5
  I6H88_19225 [QQN58530.1]
  I6H88_11445 (fragment) [QQN57075.1]
GT8
  I6H88_11185 [QQN57026.1]
GT11
  I6H88_11305 [QQN57049.1]
GT14
  I6H88_13575 [QQN57474.1]
GT19
  I6H88_05360 (LpxB) [QQN60013.1]
GT28
  I6H88_07010 (MurG) [QQN60321.1]
GT30
  I6H88_05215 [QQN61063.1]
GT32
  I6H88_12690 [QQN57305.1]
GT35
  I6H88_01145 (GlgP) [QQN59223.1]
GT51
  I6H88_08185 [QQN60531.1]
  I6H88_15195 (MtgA) [QQN57779.1]
GT74
  I6H88_11115 [QQN57012.1]
GT119
  I6H88_07830 (RodA) [QQN60469.1]
  I6H88_07015 [QQN60322.1]
GT129
  I6H88_11200 [QQN57029.1]
GTnc
  I6H88_11750 [QQN57129.1]
PL8
  I6H88_11900 [QQN57159.1]
  I6H88_11895 [QQN57158.1]
PL35
  I6H88_11920 [QQN57163.1]
CE11
  I6H88_14165 [QQN57585.1]
CE14
  I6H88_05265 (Bshb1) [QQN59996.1]
CBM13
  I6H88_19630 [QQN58607.1]
CBM20+CBM20+GH77
  I6H88_05485 [QQN60038.1]
CBM32
  I6H88_20050 [QQN58687.1]
  I6H88_15090 [QQN57758.1]
CBM48
  I6H88_08495 (fragment) [QQN60591.1]
CBM48+GH13
  I6H88_19230 (GlgB) [QQN61178.1]
CBM50+CBM50+CBM50+CBM50
  I6H88_09070 [QQN60703.1]